Nonribosomal peptide structures - Paraburkholderia caribensis
KEGG pathway bcai01054
Organism: Paraburkholderia caribensis (Prokaryotes > Bacteria > Betaproteobacteria > Paraburkholderia)
Derived from the reference map by orthology, which does not show that the pathway is active here.
Class: Metabolism > Metabolism of terpenoids and polyketides

## Genes
* K788_0005765: Aspartate racemase [K01779; EC 5.1.1.13]
* K788_0007654: Aspartate racemase [K01779; EC 5.1.1.13]

## Compounds on the reference map, across all species
L-Serine; Viomycin; Bleomycin B2; Microcystin LR; Gramicidin S; Pristinamycin IA; Mycosubtilin; Tyrocidine; Fengycin; Surfactin; Lichenysin D; Iturin A; Bacillomycin D; Syringomycin; Bacitracin A; Aminomalonyl-[acp]; Colibactin
